felinine and 3-methyl-3-sulfanylbutan-1-ol biosynthesis

Organism: Zea mays P39
Source: MaizeGDB_E2P2_P39 E2P2 pathway table (computationally predicted pathway/genome database)

Reactions in order:
1. 3-(glutathion-S-yl)-(3-methyl)butanol + H2O => S-(3-methylbutan-3-yl)-L-cysteinylglycine + L-glutamate (EC 3.4.19.13; RXN-19732)
   enzyme: glutathione gamma-glutamate hydrolase, encoded by Zm00040ab086480, Zm00040ab357850
2. S-(3-methylbutan-3-yl)-L-cysteinylglycine + H2O => felinine + glycine (EC 3.4.13; RXN-19731)
   no enzyme is linked to this step in the database
3. felinine => 3-methyl-3-sulfanylbutan-1-ol + 2-aminoprop-2-enoate (RXN-19546)
   no enzyme is linked to this step in the database
4. 2-aminoprop-2-enoate => 2-iminopropanoate (RXN-15124; spontaneous)
5. 2-iminopropanoate + H2O => pyruvate + ammonium (EC 3.5.99.10; RXN-15127; spontaneous)
   enzyme: 2-iminobutanoate/2-iminopropanoate deaminase, encoded by Zm00040ab343660

Genes (3): Zm00040ab086480, Zm00040ab357850, Zm00040ab343660

Identifier: PWY-8001
Pathway class: Sulfur-Containing Secondary Compound Biosynthesis
Evidence in the reference record: computational

Summary (from the reference record of this pathway):
The domestic cat (Felis catus) performs scent marking by spraying urine onto a vertical surface. Cat urine contains a large amount of the unusual amino acid felinine, which is detectable only in small felids such as the domestic cat, the bobcat (Lynx rufus), and the lynx (Lynx lynx). Felinine is uncommon in other species, including the large felids [PMID 13093671, 8590373]. Felinine is formed from S-(3-methylbutan-3-yl)-L-cysteinylglycine by the action of cauxin, a carboxylesterase expressed only in the kidney that is secreted from the kidney-proximal straight tubular cells into the urine. Cauxin is excreted in a species-, sex-, and age-dependent manner, and its urine concentration is particularly high in male cats. The urine of normal male cats contains about 0.5–1.0 mg/ml of protein, of which cauxin comprises ~90% [PMID 17045831]. Felinine itself is odorless, but it decomposes into the volatile mercaptan 3-methyl-3-sulfanylbutan-1-ol, which has a strong characteristic sulfur odor (Miyazaki et al. 2006a). Several related compounds are also detected in cat urine, including 3-methyl-3-sulfanylbutyl formate and 3-methyl-3-(methylsulfanyl)butan-1-ol [PMID 13093671, 6380542, 17052611]. 3-methyl-3-sulfanylbutan-1-ol, which is also present in cat feces, is a major male sex recognition pheromone in cats [PMID 29637491]. 3-methyl-3-sulfanylbutan-1-ol has also been reported from several fruits. It is present in Sauvignon blanc wines and passion fruit juice [PMID 10898639]. A series of 3-methyl-2-sulfanylbutan-1-ol alkanoates, with various chain lengths, was reproted from peel extract of fruits of wild-growing Citrus trifoliata (hardy orange) [PMID 17488024].
